Organism: Ustilaginoidea virens. Proteins placed by automatic annotation (unreviewed entries).

Sub-pathway: protein N(6)-(lipoyl)lysine from octanoyl-[acyl-carrier-protein]
Step 2 of 2: lipoyl synthase (EC 2.8.1.8). Genes: UV8b_02309 (A0A8E5HML0)
  [[Fe-S] cluster scaffold protein carrying a second [4Fe-4S](2+) cluster] + N(6)-octanoyl-L-lysyl-[protein] + 2 oxidized [2Fe-2S]-[ferredoxin] + 2 S-adenosyl-L-methionine + 4 H(+) = [[Fe-S] cluster scaffold protein] + N(6)-[(R)-dihydrolipoyl]-L-lysyl-[protein] + 4 Fe(3+) + 2 hydrogen sulfide + 2 5'-deoxyadenosine + 2 L-methionine + 2 reduced [2Fe-2S]-[ferredoxin] [RHEA:16585]

Pathway: protein lipoylation via endogenous pathway (protein modification) in Ustilaginoidea virens.
